A KEGG organism pathway
Organism: Hyla sarda (Sardinian treefrog) (Eukaryotes > Animals > Amphibians > Anura)
The steps and any description are KEGG's general ones. This genome's genes are matched to them by orthology.
Only part of this genome's gene assignments is listed here.

[Reaction sequence 1 (genes listed for only part of it)]
1) Propanoyl-CoA <=> Propenoyl-CoA. Electron-transferring flavoprotein + Propanoyl-CoA <=> Reduced electron-transferring flavoprotein + Propenoyl-CoA (R04432, EC 1.3.8.1). Catalysed by butyryl-CoA dehydrogenase: ACADS (130282258). Alternatively: Propanoyl-CoA + Oxygen <=> Propenoyl-CoA + Hydrogen peroxide (R12356, EC 1.3.3.6). Catalysed by acyl-CoA oxidase: ACOX1 (130297631), ACOX3 (130353104).
2) Propenoyl-CoA <=> 3-Hydroxypropionyl-CoA. 3-Hydroxypropionyl-CoA <=> Propenoyl-CoA + H2O (R03045, EC 4.2.1.17). Catalysed by enoyl-CoA hydratase: ECHS1 (130282702); enoyl-CoA hydratase / 3-hydroxyacyl-CoA dehydrogenase / 3,2-trans-enoyl-CoA isomerase: EHHADH (130284505); enoyl-CoA hydratase / long-chain 3-hydroxyacyl-CoA dehydrogenase: HADHA (130361104).
3) 3-Hydroxypropionyl-CoA <=> 3-Hydroxypropanoate. 3-Hydroxypropanoate + CoA <=> 3-Hydroxypropionyl-CoA + H2O (R03158, EC 3.1.2.4). Catalysed by 3-hydroxyisobutyryl-CoA hydrolase: HIBCH (130284965).
4) 3-Hydroxypropanoate <=> 3-Oxopropanoate. Reaction R01608.
5) 3-Oxopropanoate => Acetyl-CoA. Reaction R00705 or R00706.

[Further reactions]
- beta-Alanine <=> 3-Oxopropanoate. beta-Alanine + 2-Oxoglutarate <=> 3-Oxopropanoate + L-Glutamate (R00908, EC 2.6.1.19). Catalysed by 4-aminobutyrate aminotransferase / (S)-3-amino-2-methylpropionate transaminase: ABAT (130285139).
- Carnosine => beta-Alanine + L-Histidine. Carnosine + H2O <=> beta-Alanine + L-Histidine (R01166, EC 3.4.13.18, 3.4.13.20). Catalysed by beta-Ala-His dipeptidase: CNDP1 (130273914); cytosolic nonspecific dipeptidase: 130273916.
- beta-Alanyl-N(pi)-methyl-L-histidine => beta-Alanine. beta-Alanyl-N(pi)-methyl-L-histidine + H2O <=> beta-Alanine + N(pi)-Methyl-L-histidine (R03288, EC 3.4.13.20). Catalysed by beta-Ala-His dipeptidase: CNDP1.
- L-Aspartate => beta-Alanine. L-Aspartate <=> beta-Alanine + CO2 (R00489, EC 4.1.1.15). Catalysed by glutamate decarboxylase: GAD2 (130273095), GAD1 (130284220).
- 5,6-Dihydrouracil <=> Uracil. 5,6-Dihydrouracil + NADP+ <=> Uracil + NADPH + H+ (R00978, EC 1.3.1.2). Catalysed by dihydropyrimidine dehydrogenase (NADP+): DPYD (130277796).
- 3-Ureidopropionate <=> beta-Alanine. 3-Ureidopropionate + H2O <=> beta-Alanine + CO2 + Ammonia (R00905, EC 3.5.1.6). Catalysed by beta-ureidopropionase: UPB1 (130282551).
- 3-Aminopropanal => beta-Alanine. 3-Aminopropanal + NAD+ + H2O <=> beta-Alanine + NADH + H+ (R00904, EC 1.2.1.3). Catalysed by aldehyde dehydrogenase (NAD+): ALDH2 (130285022), ALDH16A1 (130294498); aldehyde dehydrogenase family 9 member A1: ALDH9A1 (130275525); aldehyde dehydrogenase family 7 member A1: ALDH7A1 (130287084).
- 4-Aminobutyraldehyde => 4-Aminobutanoate. 4-Aminobutyraldehyde + NAD+ + H2O <=> 4-Aminobutanoate + NADH + H+ (R02549, EC 1.2.1.3). Catalysed by aldehyde dehydrogenase (NAD+): ALDH2, ALDH16A1; aldehyde dehydrogenase family 9 member A1: ALDH9A1; aldehyde dehydrogenase family 7 member A1: ALDH7A1.

The pathway described above: beta-Alanine metabolism - Hyla sarda (Sardinian treefrog)
KEGG pathway hsq00410
Class: Metabolism > Metabolism of other amino acids
